Coenzyme A biosynthesis in Nocardia flavorosea

Class: Cofactor biosynthesis. Proteins placed by automatic annotation (unreviewed entries).

Sub-pathway: CoA from (R)-pantothenate
Step 1 of 5: pantothenate kinase (EC 2.7.1.33). Genes: coaA (HGA15_05285, A0A846Y7N8), coaX (HGA15_07525, A0A846YE65)
  (R)-pantothenate + ATP = (R)-4'-phosphopantothenate + ADP + H(+) [RHEA:16373]
Step 3 of 5: phosphopantothenoylcysteine decarboxylase (EC 4.1.1.36); phosphopantothenate--cysteine ligase (CTP) (EC 6.3.2.5). Genes: coaBC (HGA15_24575, A0A846YNH3)
  N-[(R)-4-phosphopantothenoyl]-L-cysteine + H(+) = (R)-4'-phosphopantetheine + CO2 [RHEA:16793]
  (R)-4'-phosphopantothenate + L-cysteine + CTP = N-[(R)-4-phosphopantothenoyl]-L-cysteine + CMP + diphosphate + H(+) [RHEA:19397]
Step 4 of 5: pantetheine-phosphate adenylyltransferase (EC 2.7.7.3). Genes: coaD (HGA15_26035, A0A846YQB0)
  (R)-4'-phosphopantetheine + ATP + H(+) = 3'-dephospho-CoA + diphosphate [RHEA:19801]
Step 5 of 5: dephospho-CoA kinase (EC 2.7.1.24). Genes: coaE (HGA15_21195, A0A846YM04)
  3'-dephospho-CoA + ATP = ADP + CoA + H(+) [RHEA:18245]
